Glycerophospholipid metabolism in Commensalibacter intestini

Class: Membrane lipid metabolism. Proteins placed by automatic annotation (unreviewed entries).

Member: glycerol-3-phosphate dehydrogenase [NAD(P)(+)] (EC 1.1.1.94); glycerol-3-phosphate dehydrogenase (NAD(+)) (EC 1.1.1.8). Genes: gpsA (HK18_04375, A0A251ZWV9)
  sn-glycerol 3-phosphate + NAD(+) = dihydroxyacetone phosphate + NADH + H(+) [RHEA:11092]
  sn-glycerol 3-phosphate + NADP(+) = dihydroxyacetone phosphate + NADPH + H(+) [RHEA:11096]
